CTP biosynthesis via de novo pathway in Mycoplasma leachii PG50

Class: Pyrimidine metabolism. Proteins placed by automatic annotation (unreviewed entries).

Sub-pathway: UDP from UMP (UMPK route)
Step 1 of 1: UMP kinase (EC 2.7.4.22). Genes: pyrH (MSB_A0388, E4PU07)
  UMP + ATP = UDP + ADP [RHEA:24400]

Sub-pathway: CTP from UDP
Step 2 of 2: CTP synthase (glutamine hydrolyzing) (EC 6.3.4.2). Genes: pyrG (MSB_A0181, E4PTF2)
  UTP + L-glutamine + ATP + H2O = CTP + L-glutamate + ADP + phosphate + 2 H(+) [RHEA:26426]
  L-glutamine + H2O = L-glutamate + NH4(+) [RHEA:15889]
  UTP + NH4(+) + ATP = CTP + ADP + phosphate + 2 H(+) [RHEA:16597]
